TESMIN
Organism: Homo sapiens

Predicted complexes listed under this subunit:
XAF1, CIBAR2, OR4X2, TESMIN [hu.MAP3]